A KEGG organism pathway
Organism: Chryseobacterium camelliae (Prokaryotes > Bacteria > Bacteroidota > Chryseobacterium)
Derived from the reference map by orthology, which does not show that the pathway is active here.

[Reaction sequence 1]
1. L-Methionine => S-Adenosyl-L-methionine. Orthophosphate + Diphosphate + S-Adenosyl-L-methionine <=> ATP + L-Methionine + H2O (R00177, EC 2.5.1.6). Catalysed by S-adenosylmethionine synthetase: metK (PFY12_08230).
2. S-Adenosyl-L-methionine => S-Adenosyl-L-homocysteine. S-Adenosyl-L-methionine + DNA cytosine <=> S-Adenosyl-L-homocysteine + 5-Methylcytosine in DNA (R04858, EC 2.1.1.37). Catalysed by DNA (cytosine-5)-methyltransferase 1: PFY12_12685.
3. S-Adenosyl-L-homocysteine => L-Homocysteine. S-Adenosyl-L-homocysteine + H2O <=> Adenosine + L-Homocysteine (R00192, EC 3.13.2.1). Catalysed by adenosylhomocysteinase: ahcY (PFY12_04305).
4. L-Serine + L-Homocysteine => L-Cystathionine. L-Serine + L-Homocysteine <=> L-Cystathionine + H2O (R01290, EC 4.2.1.22). Catalysed by cystathionine beta-synthase: PFY12_02380, PFY12_04685.

[Reaction sequence 2 (genes listed for only part of it)]
1. L-Aspartate => 4-Phospho-L-aspartate. ATP + L-Aspartate <=> ADP + 4-Phospho-L-aspartate (R00480, EC 2.7.2.4). Catalysed by aspartate kinase: PFY12_00710, PFY12_04640; bifunctional aspartokinase / homoserine dehydrogenase 1: PFY12_11530.
2. 4-Phospho-L-aspartate => L-Aspartate 4-semialdehyde. L-Aspartate 4-semialdehyde + Orthophosphate + NADP+ <=> 4-Phospho-L-aspartate + NADPH + H+ (R02291, EC 1.2.1.11). Catalysed by aspartate-semialdehyde dehydrogenase: PFY12_10725.
3. L-Aspartate 4-semialdehyde <=> L-Homoserine. L-Homoserine + NAD+ <=> L-Aspartate 4-semialdehyde + NADH + H+ (R01773, EC 1.1.1.3). Catalysed by bifunctional aspartokinase / homoserine dehydrogenase 1: PFY12_11530. Alternatively: L-Homoserine + NADP+ <=> L-Aspartate 4-semialdehyde + NADPH + H+ (R01775, EC 1.1.1.3). Catalysed by bifunctional aspartokinase / homoserine dehydrogenase 1: PFY12_11530.
4. L-Homoserine <=> O-Succinyl-L-homoserine. Succinyl-CoA + L-Homoserine <=> CoA + O-Succinyl-L-homoserine (R01777, EC 2.3.1.46). Catalysed by homoserine O-acetyltransferase/O-succinyltransferase: PFY12_11525.
5. O-Succinyl-L-homoserine => L-Cystathionine. Reaction R03260. No gene is listed for this step.
6. From the product of step 3: L-Homoserine => O-Phospho-L-homoserine. Reaction R01771. No gene is listed for this step.
7. O-Phospho-L-homoserine => L-Cystathionine. Reaction R13363. No gene is listed for this step.
8. L-Cystathionine => L-Homocysteine. Reaction R01286. No gene is listed for this step.
9. L-Homocysteine => L-Methionine. 5-Methyltetrahydrofolate + L-Homocysteine <=> Tetrahydrofolate + L-Methionine (R00946, EC 2.1.1.13). Catalysed by 5-methyltetrahydrofolate--homocysteine methyltransferase: metH (PFY12_11550), PFY12_11540.

[Further reactions]
  5'-Methylthioadenosine => 5-Methylthio-D-ribose. 5'-Methylthioadenosine + H2O <=> Adenine + 5-Methylthio-D-ribose (R01401, EC 3.2.2.9). Catalysed by adenosylhomocysteine nucleosidase: PFY12_02155.
  S-Adenosyl-L-homocysteine => S-Ribosyl-L-homocysteine. S-Adenosyl-L-homocysteine + H2O <=> S-Ribosyl-L-homocysteine + Adenine (R00194, EC 3.2.2.9). Catalysed by adenosylhomocysteine nucleosidase: PFY12_02155.
  L-Cystathionine <=> L-Cysteine. L-Cystathionine + H2O <=> L-Cysteine + Ammonia + 2-Oxobutanoate (R01001, EC 4.4.1.1). Catalysed by cystathionine gamma-lyase: PFY12_04895.
  L-Serine <=> O-Acetyl-L-serine. L-Serine + Acetyl-CoA <=> O-Acetyl-L-serine + CoA (R00586, EC 2.3.1.30). Catalysed by serine O-acetyltransferase: PFY12_10850.
  L-Methionine => Methanethiol. L-Methionine + H2O <=> Methanethiol + Ammonia + 2-Oxobutanoate (R00654, EC 4.4.1.11). Catalysed by methionine-gamma-lyase: PFY12_15220.
  L-Homoserine => O-Acetyl-L-homoserine. Acetyl-CoA + L-Homoserine <=> CoA + O-Acetyl-L-homoserine (R01776, EC 2.3.1.31). Catalysed by homoserine O-acetyltransferase/O-succinyltransferase: PFY12_11525.
  2-Oxobutanoate <=> (S)-2-Aminobutanoate. (S)-2-Aminobutanoate + 2-Oxoglutarate <=> 2-Oxobutanoate + L-Glutamate (R10991, EC 2.6.1.42). Catalysed by branched-chain amino acid aminotransferase: PFY12_00910.
  O-Succinyl-L-homoserine => L-Homocysteine. O-Succinyl-L-homoserine + Hydrogen sulfide <=> L-Homocysteine + Succinate (R01288, EC 2.5.1.-). Catalysed by O-succinylhomoserine sulfhydrylase: PFY12_11535.
  L-Cysteine <=> Pyruvate. L-Cysteine + H2O <=> Hydrogen sulfide + Pyruvate + Ammonia (R00782, EC 4.4.1.1). Catalysed by cystathionine gamma-lyase: PFY12_04895.
  3-Sulfino-L-alanine => 3-Sulfinylpyruvate. 3-Sulfino-L-alanine + 2-Oxoglutarate <=> 3-Sulfinylpyruvate + L-Glutamate (R02619, EC 2.6.1.1). Catalysed by aspartate aminotransferase: PFY12_01235, PFY12_06120, PFY12_02460.
  Mercaptopyruvate => Pyruvate. Mercaptopyruvate + Thioredoxin <=> Hydrogen sulfide + Pyruvate + Thioredoxin disulfide (R03105, EC 2.8.1.2). Catalysed by thiosulfate/3-mercaptopyruvate sulfurtransferase: PFY12_09875.
  L-Cysteine <=> Mercaptopyruvate. L-Cysteine + 2-Oxoglutarate <=> Mercaptopyruvate + Glutamate (R00896, EC 2.6.1.1). Catalysed by aspartate aminotransferase: PFY12_01235, PFY12_06120, PFY12_02460.
  L-Cysteate <=> 3-Sulfopyruvate. L-Cysteate + 2-Oxoglutarate <=> 3-Sulfopyruvate + L-Glutamate (R02433, EC 2.6.1.1). Catalysed by aspartate aminotransferase: PFY12_01235, PFY12_06120, PFY12_02460.
  L-Cystine => Thiocysteine. L-Cystine + H2O <=> Pyruvate + Ammonia + Thiocysteine (R02408, EC 4.4.1.1). Catalysed by cystathionine gamma-lyase: PFY12_04895.
  L-Serine => Dehydroalanine. L-Serine <=> Dehydroalanine + H2O (R00590, EC 4.3.1.17). Catalysed by L-serine dehydratase: PFY12_14935.
  O-Phospho-L-serine <=> 3-Phosphonooxypyruvate. O-Phospho-L-serine + 2-Oxoglutarate <=> 3-Phosphonooxypyruvate + L-Glutamate (R04173, EC 2.6.1.52). Catalysed by phosphoserine aminotransferase: serC (PFY12_01185).
  3-Phosphonooxypyruvate <=> 3-Phospho-D-glycerate. 3-Phospho-D-glycerate + NAD+ <=> 3-Phosphonooxypyruvate + NADH + H+ (R01513, EC 1.1.1.95). Catalysed by D-3-phosphoglycerate dehydrogenase / 2-oxoglutarate reductase: PFY12_01180, PFY12_08280, PFY12_15940.
  1-Aminocyclopropane-1-carboxylate => 2-Oxobutanoate. 1-Aminocyclopropane-1-carboxylate + H2O <=> 2-Oxobutanoate + Ammonia (R00997, EC 3.5.99.7). Catalysed by 1-aminocyclopropane-1-carboxylate deaminase: PFY12_04790.
  L-Methionine S-oxide => L-Methionine. L-Methionine + Thioredoxin disulfide + H2O <=> L-Methionine S-oxide + Thioredoxin (R02025, EC 1.8.4.14). Catalysed by L-methionine (R)-S-oxide reductase: PFY12_14795.
  (2R)-3-Sulfolactate <=> 3-Sulfopyruvate. (2R)-3-Sulfolactate + NAD+ <=> 3-Sulfopyruvate + NADH + H+ (R07136, EC 1.1.1.37). Catalysed by malate dehydrogenase: PFY12_04970.

This pathway is Cysteine and methionine metabolism - Chryseobacterium camelliae.
KEGG pathway ccab00270
Class: Metabolism > Amino acid metabolism

[Modules complete in this genome]
  Methionine degradation (M00035)
  Cysteine biosynthesis, homocysteine + serine => cysteine (M00338)
